NAD(+) biosynthesis in Streptomyces alkaliterrae

Class: Cofactor biosynthesis. Proteins placed by automatic annotation (unreviewed entries).

Sub-pathway: iminoaspartate from L-aspartate (oxidase route)
Step 1 of 1: L-aspartate oxidase (EC 1.4.3.16). Genes: FNX44_014985 (A0A5P0YS54)
  L-aspartate + O2 = iminosuccinate + H2O2 [RHEA:25876]

Sub-pathway: nicotinate D-ribonucleotide from nicotinate
Step 1 of 1: nicotinate phosphoribosyltransferase (EC 6.3.4.21). Genes: FNX44_012805 (A0A5P0YSZ8)
  5-phospho-alpha-D-ribose 1-diphosphate + nicotinate + ATP + H2O = nicotinate beta-D-ribonucleotide + ADP + phosphate + diphosphate [RHEA:36163]

Sub-pathway: quinolinate from L-kynurenine
Step 2 of 3: kynureninase (EC 3.7.1.3). Genes: kynU (FNX44_020875, A0A5P0YVG6)
  3-hydroxy-L-kynurenine + H2O = 3-hydroxyanthranilate + L-alanine + H(+) [RHEA:25143]
  L-kynurenine + H2O = anthranilate + L-alanine + H(+) [RHEA:16813]

Sub-pathway: quinolinate from iminoaspartate
Step 1 of 1: quinolinate synthase (EC 2.5.1.72). Genes: nadA (FNX44_008150, A0A5P0YQW8)
  iminosuccinate + dihydroxyacetone phosphate = quinolinate + phosphate + 2 H2O + H(+) [RHEA:25888]

Sub-pathway: nicotinate D-ribonucleotide from quinolinate
Step 1 of 1: nicotinate-nucleotide diphosphorylase (carboxylating) (EC 2.4.2.19). Genes: FNX44_014980 (A0A5P0YS48)
  nicotinate beta-D-ribonucleotide + CO2 + diphosphate = quinolinate + 5-phospho-alpha-D-ribose 1-diphosphate + 2 H(+) [RHEA:12733]

Sub-pathway: deamido-NAD(+) from nicotinate D-ribonucleotide
Step 1 of 1: nicotinate-nucleotide adenylyltransferase (EC 2.7.7.18). Genes: nadD (FNX44_003950, A0A5P0YKY2)
  nicotinate beta-D-ribonucleotide + ATP + H(+) = deamido-NAD(+) + diphosphate [RHEA:22860]

Sub-pathway: NAD(+) from deamido-NAD(+) (L-Gln route)
Step 1 of 1: NAD(+) synthase (glutamine-hydrolyzing) (EC 6.3.5.1). Genes: nadE (FNX44_021360, A0A5P0YXX8)
  deamido-NAD(+) + L-glutamine + ATP + H2O = L-glutamate + AMP + diphosphate + NAD(+) + H(+) [RHEA:24384]
